MapMan bin: Protein modification > glycosylation > N-linked glycosylation > dolichol-phosphate-linked oligosaccharide precursor assembly > flippase (RFT1)
Species: Glycine max
Database: MapMan bin assignment (MapMan store resource 533)
Identifier: 18.1.1.4.12
Parent bin: Protein modification > glycosylation > N-linked glycosylation > dolichol-phosphate-linked oligosaccharide precursor assembly

Genes assigned to this bin (2):
- LOC100811128 (protein RFT1 homolog)
- LOC100817452 (protein RFT1 homolog)
